# Kdm5b
Organism: Rattus norvegicus (translated from human by orthology)
Evidence: text mining, prediction, high-throughput screens or automatic expansion of pathway diagrams; not curated as such by hand
Identifier: A0A0G2K3N6

Text-mined or predicted regulation:
- Kdm5b induces transcription of Kdm5b [ExTRI; PMID 24481781]
- Sp1 (Transcription factor Sp1) induces transcription of Kdm5b [ENCODE-distal, ExTRI; PMID 24481781]
- Transcription factors without a cited paper, each regulates transcription of Kdm5b: A0A8I5ZMQ8, A6KC47 [ARACNe-GTEx, PAZAR, DoRothEA confidence D]; A6IXY6, A6K2T4, A6K7B1, A6KID6, Cebpb, Chd2, Ep300, Fosl2, Hnf4g, Jun, Jund, Myc, Polr3a, Rad21, Rxra, Smarcc1, Smc3, Tfap2a [ENCODE-distal]; Egr1, Ets1, Gata3, Mitf [PAZAR, DoRothEA confidence D]; Fos, Foxa1, Hnf4a, Tfap2c [ENCODE-distal, PAZAR, DoRothEA confidence D]; Pax9 [RegNetwork, TRED, DoRothEA confidence D]; Tead2, Znf740 [ReMap, DoRothEA confidence D]